Ubiquinone and other terpenoid-quinone biosynthesis in Bacteroides faecis ERR1022362
Subsystem of AGORA2 Bacteroides faecis ERR1022362, a genome-scale metabolic model of Bacteroides faecis ERR1022362, version 2.01. It holds 18 reactions and 6 genes.

1. Chorismate pyruvate lyase, EC 4.1.3.40
   chorismate => 4-hydroxybenzoate + Pyruvate  (cytosol)

2. Hydroxybenzoate octaprenyltransferase, EC 2.5.1.39
   4-hydroxybenzoate + all-trans-Octaprenyl diphosphate => 3-Octaprenyl-4-hydroxybenzoate + Diphosphate  (cytosol)

3. Octaprenyl-hydroxybenzoate decarboxylase, EC 4.1.1.-
   3-Octaprenyl-4-hydroxybenzoate + proton => 2-Octaprenylphenol + Carbon dioxide  (cytosol)

4. 2-Octaprenylphenol hydroxylase (anaerobic)
   2-Octaprenylphenol + 2 ATP + 3 Water + Nicotinamide adenine dinucleotide => 2-Octaprenyl-6-hydroxyphenol + 2 ADP + 3 proton + Nicotinamide adenine dinucleotide - reduced + 2 hydrogenphosphate  (cytosol)

5. 2-octaprenyl-6-hydroxyphenol methylase, EC 2.1.1.222, 2.1.1.64
   2-Octaprenyl-6-hydroxyphenol + S-Adenosyl-L-methionine => 2-Octaprenyl-6-methoxyphenol + S-Adenosyl-L-homocysteine + proton  (cytosol)

6. 2-octaprenyl-6-methoxyphenol hydroxylase (anaerobic), EC 1.14.13.-
   2-Octaprenyl-6-methoxyphenol + 2 ATP + 3 Water + Nicotinamide adenine dinucleotide => 2-Octaprenyl-6-methoxy-1,4-benzoquinol + 2 ADP + 3 proton + Nicotinamide adenine dinucleotide - reduced + 2 hydrogenphosphate  (cytosol)

7. 2-Octaprenyl-6-methoxy-benzoquinol methylase, EC 2.1.1.201
   2-Octaprenyl-6-methoxy-1,4-benzoquinol + S-Adenosyl-L-methionine => 2-Octaprenyl-3-methyl-6-methoxy- 1,4-benzoquinol + S-Adenosyl-L-homocysteine + proton  (cytosol)

8. 2-Octaprenyl-3-methyl-6-methoxy-1,4-benzoquinol hydroxylase (anaerobic), EC 1.14.13.-
   2-Octaprenyl-3-methyl-6-methoxy- 1,4-benzoquinol + 2 ATP + 3 Water + Nicotinamide adenine dinucleotide => 2-Octaprenyl-3-methyl-5-hydroxy-6-methoxy-1,4-benzoquinol + 2 ADP + 3 proton + Nicotinamide adenine dinucleotide - reduced + 2 hydrogenphosphate  (cytosol)

9. 3-Dimethylubiquinonol 3-methyltransferase, EC 2.1.1.64
   2-Octaprenyl-3-methyl-5-hydroxy-6-methoxy-1,4-benzoquinol + S-Adenosyl-L-methionine => S-Adenosyl-L-homocysteine + proton + Ubiquinol-8  (cytosol)

10. isochorismate synthase, EC 5.4.99.6
   chorismate <=> Isochorismate  (cytosol)
   Genes: ERR1022362.contigs.RAST.CDS.2241 or ERR1022362.contigs.RAST.CDS.2241

11. 2-succinyl-5-enolpyruvyl-6-hydroxy-3-cyclohexene-1-carboxylic-acid synthase, EC 2.2.1.9
   2-Oxoglutarate + proton + Isochorismate => 2-Succinyl-5-enolpyruvyl-6-hydroxy-3-cyclohexene-1-carboxylate + Carbon dioxide  (cytosol)
   Genes: ERR1022362.contigs.RAST.CDS.666 or ERR1022362.contigs.RAST.CDS.2240

12. 2-succinyl-6-hydroxy-2,4-cyclohexadiene-1-carboxylate synthase, EC 4.2.99.20
   2-Succinyl-5-enolpyruvyl-6-hydroxy-3-cyclohexene-1-carboxylate => 2-Succinyl-6-hydroxy-2,4-cyclohexadiene-1-carboxylate + Pyruvate  (cytosol)

13. O-succinylbenzoate-CoA synthase, EC 4.2.1.-
   2-Succinyl-6-hydroxy-2,4-cyclohexadiene-1-carboxylate => Water + o-Succinylbenzoate  (cytosol)
   Genes: ERR1022362.contigs.RAST.CDS.2238

14. o-succinylbenzoate-CoA ligase, EC 6.2.1.26
   ATP + Coenzyme A + o-Succinylbenzoate => AMP + Diphosphate + O-Succinylbenzoyl-CoA  (cytosol)
   Genes: ERR1022362.contigs.RAST.CDS.2237

15. 1,4-dihydroxy-2-naphthoyl-CoA synthase
   proton + O-Succinylbenzoyl-CoA => 1,4-Dihydroxy-2-naphthoyl-CoA + Water  (cytosol)
   Genes: ERR1022362.contigs.RAST.CDS.2239

16. naphthoate synthase, EC 4.1.3.36
   O-Succinylbenzoyl-CoA => Coenzyme A + 1,4-Dihydroxy-2-naphthoate  (cytosol)
   Genes: ERR1022362.contigs.RAST.CDS.2239

17. 1,4-dihydroxy-2-naphthoate octaprenyltransferase, EC 2.5.1.74
   1,4-Dihydroxy-2-naphthoate + proton + all-trans-Octaprenyl diphosphate => 2-Demethylmenaquinol 8 + Carbon dioxide + Diphosphate  (cytosol)

18. S-adenosylmethione:2-demthylmenaquinole methyltransferase (menaquinone 8), EC 2.1.1.163
   2-Demethylmenaquinol 8 + S-Adenosyl-L-methionine => S-Adenosyl-L-homocysteine + proton + Menaquinol 8  (cytosol)